Phospholipid metabolism in Acidovorax soli

Class: Lipid metabolism. Proteins placed by automatic annotation (unreviewed entries).

Member: acyl phosphate:glycerol-3-phosphate acyltransferase (EC 2.3.1.275). Genes: plsY (SAMN05421875_101140, A0A1H3VH52), plsY (HNP48_004370, A0A7X0UAW1)
  an acyl phosphate + sn-glycerol 3-phosphate = a 1-acyl-sn-glycero-3-phosphate + phosphate [RHEA:34075]
Member: phosphate acyltransferase (EC 2.3.1.274). Genes: plsX (SAMN05421875_103189, A0A1H3X5L5), plsX (HNP48_002947, A0A7X0PEB1)
  a fatty acyl-[ACP] + phosphate = an acyl phosphate + holo-[ACP] [RHEA:42292]
